Organism: [Emmonsia] crescens. Proteins placed by automatic annotation (unreviewed entries).

Sub-pathway: malonyl-CoA from acetyl-CoA
Step 1 of 1: biotin carboxylase (EC 6.3.4.14); acetyl-CoA carboxylase (EC 6.4.1.2). Genes: GX50_00975 (A0A2B7ZS40)
  N(6)-biotinyl-L-lysyl-[protein] + hydrogencarbonate + ATP = N(6)-carboxybiotinyl-L-lysyl-[protein] + ADP + phosphate + H(+) [RHEA:13501]
  hydrogencarbonate + acetyl-CoA + ATP = malonyl-CoA + ADP + phosphate + H(+) [RHEA:11308]

Pathway: malonyl-CoA biosynthesis (lipid metabolism) in [Emmonsia] crescens.
